L-proline degradation into L-glutamate in Gallibacterium genomosp. 3

Class: Amino-acid degradation. Proteins placed by automatic annotation (unreviewed entries).

Sub-pathway: L-glutamate from L-proline
Step 2 of 2: L-glutamate gamma-semialdehyde dehydrogenase (EC 1.2.1.88); proline dehydrogenase (EC 1.5.5.2). Genes: QV01_02760 (A0A1A7NUV4)
  L-glutamate 5-semialdehyde + NAD(+) + H2O = L-glutamate + NADH + 2 H(+) [RHEA:30235]
  L-proline + a quinone = (S)-1-pyrroline-5-carboxylate + a quinol + H(+) [RHEA:23784]
